Organism: Arabidopsis thaliana
Source: MapMan bin assignment (MapMan store resource 532)

Genes assigned to this bin (1):
- AT4G14050 (Pentatricopeptide repeat (PPR) superfamily protein)

MapMan bin: RNA processing > organelle machinery > RNA modification > C-to-U RNA editing > PPR-type RNA editing factor activities > RNA editing factor (MEF35)
Identifier: 16.6.2.2.4.25
Parent bin: RNA processing > organelle machinery > RNA modification > C-to-U RNA editing > PPR-type RNA editing factor activities
